# Peptidoglycan biosynthesis - Pseudoalteromonas translucida KMM 520
KEGG pathway ptn00550
Organism: Pseudoalteromonas translucida KMM 520 (Prokaryotes > Bacteria > other Gammaproteobacteria > Pseudoalteromonas)
Derived from the reference map by orthology, which does not show that the pathway is active here.
Class: Metabolism > Glycan biosynthesis and metabolism

Peptidoglycan is a macromolecule made of long aminosugar strands cross-linked by short peptides. It forms the cell wall in bacteria surrounding the cytoplasmic membrane. The glycan strands are typically comprised of repeating N-acetylglucosamine (GlcNAc) and N-acetylmuramic acid (MurNAc) disaccharides. Each MurNAc is linked to a peptide of three to five amino acid residues. Disaccharide subunits are first assembled on the cytoplasmic side of the bacterial membrane on a polyisoprenoid anchor (lipid I and II). Polymerization of disaccharide subunits by transglycosylases and cross-linking of glycan strands by transpeptidases occur on the other side of the membrane. Bacterial cell wall biosynthesis inhibitors form a major class of antibiotics.

## Reactions
* UDP-N-acetyl-alpha-D-glucosamine => UDP-N-acetyl-3-(1-carboxyvinyl)-D-glucosamine. Phosphoenolpyruvate + UDP-N-acetyl-alpha-D-glucosamine <=> UDP-N-acetyl-3-(1-carboxyvinyl)-D-glucosamine + Orthophosphate (R00660, EC 2.5.1.7). Catalysed by UDP-N-acetylglucosamine 1-carboxyvinyltransferase: murA (PTRA_a3059).
* UDP-N-acetyl-3-(1-carboxyvinyl)-D-glucosamine => UDP-N-acetylmuramate. UDP-N-acetylmuramate + NAD+ <=> UDP-N-acetyl-3-(1-carboxyvinyl)-D-glucosamine + NADH + H+ (R03191, EC 1.3.1.98). Catalysed by UDP-N-acetylmuramate dehydrogenase: murB (PTRA_a3471).
* UDP-N-acetylmuramate => UDP-N-acetylmuramoyl-L-alanine. ATP + UDP-N-acetylmuramate + L-Alanine <=> ADP + Orthophosphate + UDP-N-acetylmuramoyl-L-alanine (R03193, EC 6.3.2.8). Catalysed by UDP-N-acetylmuramate--alanine ligase: murC (PTRA_a3017).
* UDP-N-acetylmuramoyl-L-alanine => UDP-N-acetylmuramoyl-L-alanyl-D-glutamate. ATP + UDP-N-acetylmuramoyl-L-alanine + D-Glutamate <=> ADP + Orthophosphate + UDP-N-acetylmuramoyl-L-alanyl-D-glutamate (R02783, EC 6.3.2.9). Catalysed by UDP-N-acetylmuramoylalanine--D-glutamate ligase: murD (PTRA_a3021).
* UDP-N-acetylmuramoyl-L-alanyl-gamma-D-glutamyl-L-lysine + D-Alanyl-D-alanine => UDPMurNAc(oyl-L-Ala-D-gamma-Glu-L-Lys-D-Ala-D-Ala). ATP + UDP-N-acetylmuramoyl-L-alanyl-gamma-D-glutamyl-L-lysine + D-Alanyl-D-alanine <=> ADP + Orthophosphate + UDPMurNAc(oyl-L-Ala-D-gamma-Glu-L-Lys-D-Ala-D-Ala) (R04573, EC 6.3.2.10). Catalysed by UDP-N-acetylmuramoyl-tripeptide--D-alanyl-D-alanine ligase: murF (PTRA_a3024).
* UDPMurNAc(oyl-L-Ala-D-gamma-Glu-L-Lys-D-Ala-D-Ala) + di-trans,poly-cis-Undecaprenyl phosphate => MurAc(oyl-L-Ala-D-gamma-Glu-L-Lys-D-Ala-D-Ala)-diphospho-undecaprenol. UDPMurNAc(oyl-L-Ala-D-gamma-Glu-L-Lys-D-Ala-D-Ala) + di-trans,poly-cis-Undecaprenyl phosphate <=> UMP + MurAc(oyl-L-Ala-D-gamma-Glu-L-Lys-D-Ala-D-Ala)-diphospho-undecaprenol (R05629, EC 2.7.8.13). Catalysed by phospho-N-acetylmuramoyl-pentapeptide-transferase: mraY (PTRA_a3023).
* MurAc(oyl-L-Ala-D-gamma-Glu-L-Lys-D-Ala-D-Ala)-diphospho-undecaprenol => Undecaprenyl-diphospho-N-acetylmuramoyl-(N-acetylglucosamine)-L-alanyl-gamma-D-glutamyl-L-lysyl-D-alanyl-D-alanine. MurAc(oyl-L-Ala-D-gamma-Glu-L-Lys-D-Ala-D-Ala)-diphospho-undecaprenol + UDP-N-acetyl-alpha-D-glucosamine <=> Undecaprenyl-diphospho-N-acetylmuramoyl-(N-acetylglucosamine)-L-alanyl-gamma-D-glutamyl-L-lysyl-D-alanyl-D-alanine + UDP (R05662, EC 2.4.1.227). Catalysed by UDP-N-acetylglucosamine--N-acetylmuramyl-(pentapeptide) pyrophosphoryl-undecaprenol N-acetylglucosamine transferase: murG (PTRA_a3018).
* UDP-N-acetylmuramoyl-L-alanyl-D-glutamate => UDP-N-acetylmuramoyl-L-alanyl-gamma-D-glutamyl-meso-2,6-diaminopimelate. ATP + UDP-N-acetylmuramoyl-L-alanyl-D-glutamate + meso-2,6-Diaminoheptanedioate <=> ADP + Orthophosphate + UDP-N-acetylmuramoyl-L-alanyl-gamma-D-glutamyl-meso-2,6-diaminopimelate (R02788, EC 6.3.2.13). Catalysed by UDP-N-acetylmuramoyl-L-alanyl-D-glutamate--2,6-diaminopimelate ligase: murE (PTRA_a3025).
* UDP-N-acetylmuramoyl-L-alanyl-gamma-D-glutamyl-meso-2,6-diaminopimelate + D-Alanyl-D-alanine => UDP-N-acetylmuramoyl-L-alanyl-D-glutamyl-6-carboxy-L-lysyl-D-alanyl-D-alanine. ATP + UDP-N-acetylmuramoyl-L-alanyl-gamma-D-glutamyl-meso-2,6-diaminopimelate + D-Alanyl-D-alanine <=> ADP + Orthophosphate + UDP-N-acetylmuramoyl-L-alanyl-D-glutamyl-6-carboxy-L-lysyl-D-alanyl-D-alanine (R04617, EC 6.3.2.10). Catalysed by UDP-N-acetylmuramoyl-tripeptide--D-alanyl-D-alanine ligase: murF.
* UDP-N-acetylmuramoyl-L-alanyl-D-glutamyl-6-carboxy-L-lysyl-D-alanyl-D-alanine + di-trans,poly-cis-Undecaprenyl phosphate => Undecaprenyl-diphospho-N-acetylmuramoyl-L-alanyl-D-glutamyl-meso-2,6-diaminopimeloyl-D-alanyl-D-alanine. UDP-N-acetylmuramoyl-L-alanyl-D-glutamyl-6-carboxy-L-lysyl-D-alanyl-D-alanine + di-trans,poly-cis-Undecaprenyl phosphate <=> UMP + Undecaprenyl-diphospho-N-acetylmuramoyl-L-alanyl-D-glutamyl-meso-2,6-diaminopimeloyl-D-alanyl-D-alanine (R05630, EC 2.7.8.13). Catalysed by phospho-N-acetylmuramoyl-pentapeptide-transferase: mraY.
* Undecaprenyl-diphospho-N-acetylmuramoyl-L-alanyl-D-glutamyl-meso-2,6-diaminopimeloyl-D-alanyl-D-alanine => Undecaprenyl-diphospho-N-acetylmuramoyl-(N-acetylglucosamine)-L-alanyl-D-glutamyl-meso-2,6-diaminopimeloyl-D-alanyl-D-alanine. Undecaprenyl-diphospho-N-acetylmuramoyl-L-alanyl-D-glutamyl-meso-2,6-diaminopimeloyl-D-alanyl-D-alanine + UDP-N-acetyl-alpha-D-glucosamine <=> Undecaprenyl-diphospho-N-acetylmuramoyl-(N-acetylglucosamine)-L-alanyl-D-glutamyl-meso-2,6-diaminopimeloyl-D-alanyl-D-alanine + UDP (R05032, EC 2.4.1.227). Catalysed by UDP-N-acetylglucosamine--N-acetylmuramyl-(pentapeptide) pyrophosphoryl-undecaprenol N-acetylglucosamine transferase: murG.
* UDP-N-acetyl-3-(1-carboxyvinyl)-D-glucosamine => UDP-N-acetylmuramate. UDP-N-acetylmuramate + NADP+ <=> UDP-N-acetyl-3-(1-carboxyvinyl)-D-glucosamine + NADPH + H+ (R03192, EC 1.3.1.98). Catalysed by UDP-N-acetylmuramate dehydrogenase: murB.
* D-Alanine <=> D-Alanyl-D-alanine. ATP + 2 D-Alanine <=> ADP + Orthophosphate + D-Alanyl-D-alanine (R01150, EC 6.3.2.4). Catalysed by D-alanine-D-alanine ligase: ddl (PTRA_a3016).
* trans,trans-Farnesyl diphosphate => di-trans,poly-cis-Undecaprenyl diphosphate. trans,trans-Farnesyl diphosphate + 8 Isopentenyl diphosphate <=> di-trans,poly-cis-Undecaprenyl diphosphate + 8 Diphosphate (R06447, EC 2.5.1.31). Catalysed by undecaprenyl diphosphate synthase: uppS (PTRA_a2496).
* di-trans,poly-cis-Undecaprenyl diphosphate => di-trans,poly-cis-Undecaprenyl phosphate. di-trans,poly-cis-Undecaprenyl diphosphate + H2O <=> di-trans,poly-cis-Undecaprenyl phosphate + Orthophosphate (R05627, EC 3.6.1.27). Catalysed by undecaprenyl-diphosphatase: bacA (PTRA_a2785), bacA (PTRA_b0411).

## Other genes on the map
* mrcA (PTRA_a3257): penicillin-binding protein 1A [K05366; EC 2.4.99.28, 3.4.16.4]
* mrcB (PTRA_a2734): penicillin-binding protein 1B [K05365; EC 2.4.99.28, 3.4.16.4]
* ftsW (PTRA_a3020): cell division protein FtsW [K03588; EC 2.4.99.28]
* rodA (PTRA_a1178): rod shape determining protein RodA [K05837; EC 2.4.99.28]
* mrdA (PTRA_a1179): penicillin-binding protein 2 [K05515; EC 3.4.16.4]
* ftsI (PTRA_a3026): cell division protein FtsI (penicillin-binding protein 3) [K03587; EC 3.4.16.4]
* dacC (PTRA_a1176): D-alanyl-D-alanine carboxypeptidase (penicillin-binding protein 5/6) [K07258; EC 3.4.16.4]
* PTRA_a0589: hypothetical protein [K21469; EC 3.4.16.4]

## Compounds on the reference map, across all species
UDP-N-acetyl-alpha-D-glucosamine; D-Alanine; trans,trans-Farnesyl diphosphate; UDP-N-acetylmuramoyl-L-alanyl-D-glutamate; D-Alanyl-D-alanine; UDP-N-acetylmuramate; UDP-N-acetylmuramoyl-L-alanine; di-trans,poly-cis-Undecaprenyl diphosphate; UDP-N-acetyl-3-(1-carboxyvinyl)-D-glucosamine; UDPMurNAc(oyl-L-Ala-D-gamma-Glu-L-Lys-D-Ala-D-Ala); MurAc(oyl-L-Ala-D-gamma-Glu-L-Lys-D-Ala-D-Ala)-diphospho-undecaprenol; UDP-N-acetylmuramoyl-L-alanyl-gamma-D-glutamyl-meso-2,6-diaminopimelate; UDP-N-acetylmuramoyl-L-alanyl-D-glutamyl-6-carboxy-L-lysyl-D-alanyl-D-alanine; UDP-N-acetylmuramoyl-L-alanyl-gamma-D-glutamyl-L-lysine; Undecaprenyl-diphospho-N-acetylmuramoyl-(N-acetylglucosamine)-L-alanyl-gamma-D-glutamyl-L-lysyl-D-alanyl-D-alanine; Undecaprenyl-diphospho-N-acetylmuramoyl-(N-acetylglucosamine)-L-alanyl-D-isoglutaminyl-L-lysyl-D-alanyl-D-alanine; Undecaprenyl-diphospho-N-acetylmuramoyl-(N-acetylglucosamine)-L-alanyl-D-isoglutaminyl-L-lysyl-(glycyl)5-D-alanyl-D-alanine; Crosslinked peptidoglycan; Undecaprenyl-diphospho-N-acetylmuramoyl-L-alanyl-D-glutamyl-meso-2,6-diaminopimeloyl-D-alanyl-D-alanine; Undecaprenyl-diphospho-N-acetylmuramoyl-(N-acetylglucosamine)-L-alanyl-D-glutamyl-meso-2,6-diaminopimeloyl-D-alanyl-D-alanine; Undecaprenyl-diphospho-N-acetylmuramoyl-(N-acetylglucosamine)-L-alanyl-D-isoglutaminyl-L-lysyl-(glycyl)-D-alanyl-D-alanine; Undecaprenyl-diphospho-N-acetylmuramoyl-(N-acetylglucosamine)-L-alanyl-D-isoglutaminyl-L-lysyl-(glycyl)3-D-alanyl-D-alanine; Undecaprenyl-diphospho-N-acetylmuramoyl-(N-acetylglucosamine)-L-alanyl-gamma-D-glutamyl-L-lysyl-(L-alanyl-L-alanyl)-D-alanyl-D-alanine; Undecaprenyl-diphospho-N-acetylmuramoyl-(N-acetylglucosamine)-L-alanyl-gamma-D-glutamyl-L-lysyl-(L-alanyl)-D-alanyl-D-alanine; di-trans,poly-cis-Undecaprenyl phosphate; di-trans,poly-cis-Undecaprenol; UDP-N-acetyl-alpha-D-muramoyl-L-alanyl-L-glutamate

## Related pathways
* D-Amino acid metabolism; Amino sugar and nucleotide sugar metabolism; Terpenoid backbone biosynthesis
